Flp/Tad pili in Cylindrospermum stagnale PCC 7417

Genome GCF_000317535.1 (Cyanobacteriota); 1 of 12 orthologous groups present.

- TadD, Flp/Tad pilus assembly pilotin TadD, contains TPR repeats (COG5010): CYLST_RS00255 (WP_015205696.1, 537 aa), CYLST_RS09355 (WP_015207470.1, 210 aa), CYLST_RS10240 (WP_015207648.1, 240 aa), CYLST_RS16305 (WP_015208829.1, 294 aa)
Not found in this genome: CpaA (COG4960), CpaB (COG3745), CpaC (COG4964), CpaE (COG4963), CpaF (COG4962), Flp (COG3847), RcpB (COG6008), TadB (COG4965), TadC (COG2064), TadE (COG4961), TadF (COG6007)
